Cysteine and methionine metabolism - Kluyvera sp. CRP
KEGG pathway klu00270
Organism: Kluyvera sp. CRP (Prokaryotes > Bacteria > Enterobacteria > Kluyvera)
Genes are placed on KEGG's reference pathway by orthology. The organism may not use every step.
Class: Metabolism > Amino acid metabolism

Cysteine and methionine are sulfur-containing amino acids. Cysteine is synthesized from serine through different pathways in different organism groups. In bacteria and plants, cysteine is converted from serine (via acetylserine) by transfer of hydrogen sulfide. In animals, methionine-derived homocysteine is used as sulfur source and its condensation product with serine (cystathionine) is converted to cysteine. Cysteine is metabolized to pyruvate in multiple routes. Methionine is an essential amino acid, which animals cannot synthesize. In bacteria and plants, methionine is synthesized from aspartate. S-Adenosylmethionine (SAM), synthesized from methionine and ATP, is a methyl group donor in many important transfer reactions including DNA methylation for regulation of gene expression. SAM may also be used to regenerate methionine in the methionine salvage pathway.

Methionine biosynthesis, aspartate => homoserine => methionine (module M00017, complete in this genome):
1) L-Aspartate => 4-Phospho-L-aspartate. ATP + L-Aspartate <=> ADP + 4-Phospho-L-aspartate (R00480, EC 2.7.2.4). Catalysed by aspartate kinase: lysC (K7B04_03445), lysC (K7B04_18675); bifunctional aspartokinase / homoserine dehydrogenase 1: thrA (K7B04_01515); bifunctional aspartokinase / homoserine dehydrogenase 2: K7B04_04425.
2) 4-Phospho-L-aspartate => L-Aspartate 4-semialdehyde. L-Aspartate 4-semialdehyde + Orthophosphate + NADP+ <=> 4-Phospho-L-aspartate + NADPH + H+ (R02291, EC 1.2.1.11). Catalysed by aspartate-semialdehyde dehydrogenase: asd (K7B04_17140), asd (K7B04_06925).
3) L-Aspartate 4-semialdehyde <=> L-Homoserine. L-Homoserine + NAD+ <=> L-Aspartate 4-semialdehyde + NADH + H+ (R01773, EC 1.1.1.3). Catalysed by bifunctional aspartokinase / homoserine dehydrogenase 1: thrA; bifunctional aspartokinase / homoserine dehydrogenase 2: K7B04_04425. Alternatively: L-Homoserine + NADP+ <=> L-Aspartate 4-semialdehyde + NADPH + H+ (R01775, EC 1.1.1.3). Catalysed by bifunctional aspartokinase / homoserine dehydrogenase 1: thrA; bifunctional aspartokinase / homoserine dehydrogenase 2: K7B04_04425.
4) L-Homoserine <=> O-Succinyl-L-homoserine. Succinyl-CoA + L-Homoserine <=> CoA + O-Succinyl-L-homoserine (R01777, EC 2.3.1.46). Catalysed by homoserine O-succinyltransferase/O-acetyltransferase: metA (K7B04_03525).
5) O-Succinyl-L-homoserine => L-Cystathionine. O-Succinyl-L-homoserine + L-Cysteine <=> L-Cystathionine + Succinate (R03260, EC 2.5.1.48). Catalysed by cystathionine gamma-synthase: metB (K7B04_04430).
6) From the product of step 3: L-Homoserine => O-Phospho-L-homoserine. ATP + L-Homoserine <=> ADP + O-Phospho-L-homoserine (R01771, EC 2.7.1.39). Catalysed by homoserine kinase: thrB (K7B04_01510).
7) O-Phospho-L-homoserine => L-Cystathionine. Reaction R13363. No gene is listed for this step.
8) L-Cystathionine => L-Homocysteine. L-Cystathionine + H2O <=> L-Homocysteine + Ammonia + Pyruvate (R01286, EC 4.4.1.13). Catalysed by cysteine-S-conjugate beta-lyase: metC (K7B04_08750), metC (K7B04_23150); cysteine-S-conjugate beta-lyase: K7B04_08195, K7B04_16770.
9) L-Homocysteine => L-Methionine. 5-Methyltetrahydrofolate + L-Homocysteine <=> Tetrahydrofolate + L-Methionine (R00946, EC 2.1.1.13). Catalysed by 5-methyltetrahydrofolate--homocysteine methyltransferase: metH (K7B04_03500). Alternatively: 5-Methyltetrahydropteroyltri-L-glutamate + L-Homocysteine <=> Tetrahydropteroyltri-L-glutamate + L-Methionine (R04405, EC 2.1.1.14). Catalysed by 5-methyltetrahydropteroyltriglutamate--homocysteine methyltransferase: K7B04_22060, metE (K7B04_03880).

Cysteine biosynthesis, serine => cysteine (module M00021, complete in this genome):
1) L-Serine <=> O-Acetyl-L-serine. L-Serine + Acetyl-CoA <=> O-Acetyl-L-serine + CoA (R00586, EC 2.3.1.30). Catalysed by serine O-acetyltransferase: cysE (K7B04_06200).
2) O-Acetyl-L-serine + Hydrogen sulfide => L-Cysteine. O-Acetyl-L-serine + Hydrogen sulfide <=> L-Cysteine + Acetate (R00897, EC 2.5.1.47). Catalysed by cysteine synthase: cysK (K7B04_22760), K7B04_11295.

Cysteine biosynthesis, homocysteine + serine => cysteine (module M00338, complete in this genome):
1) L-Serine + L-Homocysteine => L-Cystathionine. L-Serine + L-Homocysteine <=> L-Cystathionine + H2O (R01290, EC 4.2.1.22). Catalysed by cystathionine beta-synthase: K7B04_08900.
2) L-Cystathionine <=> L-Cysteine. L-Cystathionine + H2O <=> L-Cysteine + Ammonia + 2-Oxobutanoate (R01001, EC 4.4.1.1). Catalysed by cystathionine gamma-lyase: K7B04_08905.

Cysteine biosynthesis, methionine => cysteine (module M00609, partly present):
1) L-Methionine => S-Adenosyl-L-methionine. Orthophosphate + Diphosphate + S-Adenosyl-L-methionine <=> ATP + L-Methionine + H2O (R00177, EC 2.5.1.6). Catalysed by S-adenosylmethionine synthetase: metK (K7B04_09050).
2) S-Adenosyl-L-methionine => S-Adenosyl-L-homocysteine. Reaction R10404. No gene is listed for this step.
3) S-Adenosyl-L-homocysteine => S-Ribosyl-L-homocysteine. S-Adenosyl-L-homocysteine + H2O <=> S-Ribosyl-L-homocysteine + Adenine (R00194, EC 3.2.2.9). Catalysed by adenosylhomocysteine nucleosidase: mtnN (K7B04_00615).
4) S-Ribosyl-L-homocysteine => L-Homocysteine. S-Ribosyl-L-homocysteine <=> (S)-4,5-Dihydroxypentane-2,3-dione + L-Homocysteine (R01291, EC 4.4.1.21). Catalysed by S-ribosylhomocysteine lyase: luxS (K7B04_24165).
5) L-Homocysteine => L-Cystathionine. Reaction R10305. No gene is listed for this step.
6) L-Cystathionine <=> L-Cysteine. Reaction R01001 (K7B04_08905), as in step 2 of module M00338.

Further reactions:
  5'-Methylthioadenosine => 5-Methylthio-D-ribose. 5'-Methylthioadenosine + H2O <=> Adenine + 5-Methylthio-D-ribose (R01401, EC 3.2.2.9). Catalysed by adenosylhomocysteine nucleosidase: mtnN.
  5'-Methylthioadenosine => S-Methyl-5-thio-D-ribose 1-phosphate. 5'-Methylthioadenosine + Orthophosphate <=> Adenine + S-Methyl-5-thio-D-ribose 1-phosphate (R01402, EC 2.4.2.28). Catalysed by purine-nucleoside/S-methyl-5'-thioadenosine phosphorylase / adenosine deaminase: pgeF (K7B04_23640).
  4-Methylthio-2-oxobutanoic acid => L-Methionine. 4-Methylthio-2-oxobutanoic acid + L-Glutamate <=> L-Methionine + 2-Oxoglutarate (R07396, EC 2.6.1.57). Catalysed by aromatic-amino-acid transaminase: tyrB (K7B04_03290).
  S-Adenosyl-L-methionine => S-Adenosyl-L-homocysteine. S-Adenosyl-L-methionine + DNA cytosine <=> S-Adenosyl-L-homocysteine + 5-Methylcytosine in DNA (R04858, EC 2.1.1.37). Catalysed by DNA (cytosine-5)-methyltransferase 1: K7B04_20245.
  L-Homocysteine => L-Methionine. S-Methyl-L-methionine + L-Homocysteine <=> 2 L-Methionine (R11063, EC 2.1.1.10). Catalysed by homocysteine S-methyltransferase: mmuM (K7B04_10705).
  L-Homoserine => O-Acetyl-L-homoserine. Acetyl-CoA + L-Homoserine <=> CoA + O-Acetyl-L-homoserine (R01776, EC 2.3.1.31). Catalysed by homoserine O-succinyltransferase/O-acetyltransferase: metA.
  O-Acetyl-L-homoserine => L-Homocysteine. O-Acetyl-L-homoserine + Thiosulfate + Thioredoxin + H+ <=> L-Homocysteine + Sulfite + Thioredoxin disulfide + Acetate (R02026). Catalysed by cystathionine gamma-synthase: metB.
  O-Acetyl-L-homoserine => L-Cystathionine. O-Acetyl-L-homoserine + L-Cysteine <=> L-Cystathionine + Acetate (R03217, EC 2.5.1.48). Catalysed by cystathionine gamma-synthase: metB.
  O-Succinyl-L-homoserine => 2-Oxobutanoate. O-Succinyl-L-homoserine + H2O <=> 2-Oxobutanoate + Succinate + Ammonia (R00999, EC 2.5.1.48). Catalysed by cystathionine gamma-synthase: metB.
  2-Oxobutanoate <=> (S)-2-Aminobutanoate. (S)-2-Aminobutanoate + 2-Oxoglutarate <=> 2-Oxobutanoate + L-Glutamate (R10991, EC 2.6.1.42). Catalysed by branched-chain amino acid aminotransferase: K7B04_04215.
  (S)-2-Aminobutanoate => gamma-L-Glutamyl-L-2-aminobutyrate. ATP + L-Glutamate + (S)-2-Aminobutanoate <=> ADP + Orthophosphate + gamma-L-Glutamyl-L-2-aminobutyrate (R10993, EC 6.3.2.2). Catalysed by glutamate---cysteine ligase: gshA (K7B04_24170).
  gamma-L-Glutamyl-L-2-aminobutyrate => Ophthalmate. ATP + gamma-L-Glutamyl-L-2-aminobutyrate + Glycine <=> ADP + Orthophosphate + Ophthalmate (R10994, EC 6.3.2.3). Catalysed by glutathione synthase: gshB (K7B04_09025).
  O-Succinyl-L-homoserine => L-Homocysteine. O-Succinyl-L-homoserine + Hydrogen sulfide <=> L-Homocysteine + Succinate (R01288, EC 2.5.1.48). Catalysed by cystathionine gamma-synthase: metB.
  L-Cysteine <=> Pyruvate. L-Cysteine + H2O <=> Hydrogen sulfide + Pyruvate + Ammonia (R00782, EC 4.4.1.1, 4.4.1.13). Catalysed by cystathionine gamma-lyase: K7B04_08905; cysteine-S-conjugate beta-lyase: metC; cysteine-S-conjugate beta-lyase: K7B04_08195, K7B04_16770.
  3-Sulfino-L-alanine => 3-Sulfinylpyruvate. 3-Sulfino-L-alanine + 2-Oxoglutarate <=> 3-Sulfinylpyruvate + L-Glutamate (R02619, EC 2.6.1.1). Catalysed by aspartate aminotransferase: K7B04_13580.
  Mercaptopyruvate => 3-Mercaptolactate. 3-Mercaptolactate + NAD+ <=> Mercaptopyruvate + NADH + H+ (R03104, EC 1.1.1.27). Catalysed by L-lactate dehydrogenase: K7B04_17720.
  Mercaptopyruvate => Pyruvate. Mercaptopyruvate + Thioredoxin <=> Hydrogen sulfide + Pyruvate + Thioredoxin disulfide (R03105, EC 2.8.1.2). Catalysed by thiosulfate/3-mercaptopyruvate sulfurtransferase: sseA (K7B04_23260).
  L-Cysteine <=> Mercaptopyruvate. L-Cysteine + 2-Oxoglutarate <=> Mercaptopyruvate + Glutamate (R00896, EC 2.6.1.1). Catalysed by aspartate aminotransferase: K7B04_13580.
  L-Cysteate <=> 3-Sulfopyruvate. L-Cysteate + 2-Oxoglutarate <=> 3-Sulfopyruvate + L-Glutamate (R02433, EC 2.6.1.1). Catalysed by aspartate aminotransferase: K7B04_13580.
  L-Cysteate => HSO3- + Pyruvate. L-Cysteate + H2O <=> Pyruvate + HSO3- + Ammonia (R07634, EC 4.4.1.25). Catalysed by L-cysteate sulfo-lyase: K7B04_09360.
  L-Cysteine <=> D-Cysteine (R00903, EC 5.1.1.10). Catalysed by amino-acid racemase: K7B04_09570.
  D-Cysteine => Pyruvate. D-Cysteine + H2O <=> Hydrogen sulfide + Ammonia + Pyruvate (R01874, EC 4.4.1.15). Catalysed by D-cysteine desulfhydrase: dcyD (K7B04_20090).
  L-Cystine => Thiocysteine. L-Cystine + H2O <=> Pyruvate + Ammonia + Thiocysteine (R02408, EC 4.4.1.1, 4.4.1.13). Catalysed by cystathionine gamma-lyase: K7B04_08905; cysteine-S-conjugate beta-lyase: metC; cysteine-S-conjugate beta-lyase: K7B04_08195, K7B04_16770.
  L-Serine => Dehydroalanine. L-Serine <=> Dehydroalanine + H2O (R00590, EC 4.3.1.17). Catalysed by L-serine dehydratase: K7B04_09870, sdaA (K7B04_19425).
  O-Phospho-L-serine <=> 3-Phosphonooxypyruvate. O-Phospho-L-serine + 2-Oxoglutarate <=> 3-Phosphonooxypyruvate + L-Glutamate (R04173, EC 2.6.1.52). Catalysed by phosphoserine aminotransferase: serC (K7B04_13475).
  3-Phosphonooxypyruvate <=> 3-Phospho-D-glycerate. 3-Phospho-D-glycerate + NAD+ <=> 3-Phosphonooxypyruvate + NADH + H+ (R01513, EC 1.1.1.95). Catalysed by D-3-phosphoglycerate dehydrogenase / 2-oxoglutarate reductase: serA (K7B04_09175), serA (K7B04_10330).
  O-Phospho-L-serine => L-Cysteine. O-Phospho-L-serine + Hydrogen sulfide <=> L-Cysteine + Orthophosphate (R07274, EC 2.5.1.47). Catalysed by cysteine synthase: cysK, K7B04_11295.
  O-Acetyl-L-serine => S-Sulfo-L-cysteine. O-Acetyl-L-serine + Thiosulfate <=> S-Sulfo-L-cysteine + Acetate (R03132, EC 2.5.1.144). Catalysed by S-sulfo-L-cysteine synthase (O-acetyl-L-serine-dependent): cysM (K7B04_22805).
  L-Methionine S-oxide => L-Methionine. L-Methionine + Thioredoxin disulfide + H2O <=> L-Methionine S-oxide + Thioredoxin (R02025, EC 1.8.4.14). Catalysed by L-methionine (R)-S-oxide reductase: K7B04_19545.
  (2R)-3-Sulfolactate <=> 3-Sulfopyruvate. (2R)-3-Sulfolactate + NAD+ <=> 3-Sulfopyruvate + NADH + H+ (R07136, EC 1.1.1.37). Catalysed by malate dehydrogenase: mdh (K7B04_07765).
  D-Cysteate + H2O <=> Pyruvate + HSO3- + Ammonia (R13759). Catalysed by L-cysteate sulfo-lyase: K7B04_09360.

Compounds on the reference map, across all species:
S-Adenosyl-L-methionine; S-Adenosyl-L-homocysteine; Pyruvate; L-Alanine; L-Aspartate; Glutathione; Sulfate; L-Serine; L-Methionine; Sulfite; L-Cysteine; 2-Oxobutanoate; L-Homocysteine; 5'-Methylthioadenosine; 3-Phospho-D-glycerate; L-Homoserine; Hydrogen sulfide; Methanethiol; L-Aspartate 4-semialdehyde; L-Cystine; L-Cysteate; 3-Sulfino-L-alanine; D-Cysteine; Mercaptopyruvate; O-Acetyl-L-serine; O-Phospho-L-serine; O-Acetyl-L-homoserine; O-Succinyl-L-homoserine; S-Adenosylmethioninamine; 4-Methylthio-2-oxobutanoic acid; 1-Aminocyclopropane-1-carboxylate; L-Homocystine; Thiocysteine; Dehydroalanine; L-Cystathionine; (S)-2-Aminobutanoate; L-Methionine S-oxide; 4-Phospho-L-aspartate; 5-Methylthio-D-ribose; N-Formylmethionine; 3-Phosphonooxypyruvate; S-Inosyl-L-homocysteine; S-Ribosyl-L-homocysteine; S-Methyl-5-thio-D-ribose 1-phosphate; S-Methyl-5-thio-D-ribulose 1-phosphate; Nicotianamine; Aminoacyl-L-methionine; S-Glutathionyl-L-cysteine; 3-Sulfinylpyruvate; 3-Sulfopyruvate; 3-Mercaptolactate; S-Sulfo-L-cysteine; Ethylene; 3-(Methylthio)propanoate; Sulfur dioxide; 1-Deoxy-D-xylulose 5-phosphate; HSO3-; (S)-3-Sulfolactate; (2R)-3-Sulfolactate; 1,2-Dihydroxy-5-(methylthio)pent-1-en-3-one; 2,3-Diketo-5-methylthiopentyl-1-phosphate; 2-Hydroxy-3-keto-5-methylthiopentenyl-1-phosphate; N-Acyl-L-homoserine lactone; 5'-S-Methyl-5'-thioinosine; gamma-L-Glutamyl-L-2-aminobutyrate; Ophthalmate; S-Methyl-1-thio-D-xylulose 5-phosphate

Modules complete in this genome:
  Cysteine biosynthesis, serine => cysteine (M00021)
  Cysteine biosynthesis, homocysteine + serine => cysteine (M00338)
  Methionine biosynthesis, aspartate => homoserine => methionine (M00017)

Related pathways:
  Glycolysis / Gluconeogenesis; Alanine, aspartate and glutamate metabolism; Glycine, serine and threonine metabolism; Valine, leucine and isoleucine biosynthesis; Taurine and hypotaurine metabolism; Glutathione metabolism; Pyruvate metabolism; Propanoate metabolism; Pantothenate and CoA biosynthesis; Terpenoid backbone biosynthesis; Sulfur metabolism
